Organism: Rattus norvegicus (translated from human by orthology)

Regulation collected from pathway and interaction resources:
- A6KQR3 acts on [this gene product] [CellTalkDB, Cellinker, EMBRACE, Fantom5, HINT, HPRD, InnateDB, IntAct, Ramilowski2015, STRING, connectomeDB2020, iTALK; PMID 1717583, 18796626, 23086448, 27013439, 10960475, 11971006, 2141838, 8666815]
- Src (Proto-oncogene tyrosine-protein kinase Src) acts on [this gene product] [HPRD, PhosphoPoint, PhosphoSite, SPIKE, iPTMnet; PMID 10657632, 11901164, 16189514]
- A0A9K3Y872 acts on [this gene product] [CellTalkDB, Cellinker, Fantom5, HPRD, InnateDB, Ramilowski2015, connectomeDB2020, iTALK; PMID 1717583, 8666815]
- Q6MG79 acts on [this gene product] [CellTalkDB, Cellinker, Fantom5, HPRD, InnateDB, Ramilowski2015, connectomeDB2020, iTALK; PMID 1717583, 8666815]
- A0A8J8XNH3 acts on [this gene product] [HPRD, HPRD-phos, PhosphoPoint, PhosphoSite, iPTMnet; PMID 11901164]
- A6HQK8 acts on [this gene product] [CellPhoneDB, CellTalkDB, ICELLNET, IntAct, LRdb, connectomeDB2020; PMID 23086448]
- Signalling regulators without a cited paper, each activates [this gene product]: Clec4m, Psen1 [Wang]
- Signalling regulators without a cited paper, each inhibits [this gene product]: Usf2 [Wang]
- Binding partners, no direction known: [this gene product] [HINT, HPRD; PMID 10357804, 20071571, 20941397]; Itgb1 [HPRD, SPIKE; PMID 10741407, 16189514]; Tspan4 [HPRD, SPIKE; PMID 10741407, 16189514]

Target: Cd46
Identifier: Q9Z0M4
Protein name: Membrane cofactor protein